# Amino acid metabolism > biosynthesis > pyruvate family > pyruvate-derived amino acids > leucine > 3-isopropylmalate dehydrogenase

Organism: Magnolia biondii
Source: MapMan bin assignment (PLAZA 5.0)

Genes assigned to this bin (2):
- MBI02_g44629_MAGBIO
- MBI02_g33734_MAGBIO

Identifier: 4.1.3.2.5.3
Parent bin: Amino acid metabolism > biosynthesis > pyruvate family > pyruvate-derived amino acids > leucine
